Pathway: RNA polymerase - Macaca mulatta (rhesus monkey)
KEGG pathway mcc03020
Organism: Macaca mulatta (rhesus monkey) (Eukaryotes > Animals > Mammals > Primates)
Projected from a reference pathway through KEGG orthologs, so not all of it need apply to this organism.
Class: Genetic Information Processing > Transcription

Genes
* POLR1A (696963): DNA-directed RNA polymerase I subunit RPA1 isoform X1 [K02999; EC 2.7.7.6]
* POLR1H (712151): DNA-directed RNA polymerase I subunit RPA12 [K03000]
* POLR1B (699204): DNA-directed RNA polymerase I subunit RPA2 [K03002; EC 2.7.7.6]
* POLR1F (707781): DNA-directed RNA polymerase I subunit RPA43 [K03004]
* POLR1E (716506): DNA-directed RNA polymerase I subunit RPA49 [K03005]
* POLR2A (721865): DNA-directed RNA polymerase II subunit RPB1 [K03006; EC 2.7.7.6]
* 114677647: DNA-directed RNA polymerases I, II, and III subunit RPABC5 [K03007]
* POLR2L (701181): DNA-directed RNA polymerases I, II, and III subunit RPABC5 [K03007]
* POLR2J (106997590): DNA-directed RNA polymerase II subunit RPB11 [K03008]
* 100426798: DNA-directed RNA polymerases I, II, and III subunit RPABC4 [K03009]
* 114671810: DNA-directed RNA polymerases I, II, and III subunit RPABC4 [K03009]
* POLR2K (708464): DNA-directed RNA polymerases I, II, and III subunit RPABC4 isoform X1 [K03009]
* POLR2B (694664): DNA-directed RNA polymerase II subunit RPB2 [K03010; EC 2.7.7.6]
* POLR2C (704555): DNA-directed RNA polymerase II subunit RPB3 [K03011]
* POLR2D (699945): DNA-directed RNA polymerase II subunit RPB4 [K03012]
* POLR2E (721178): DNA-directed RNA polymerases I, II, and III subunit RPABC1 isoform X2 [K03013]
* POLR2F (699566): DNA-directed RNA polymerases I, II, and III subunit RPABC2 [K03014]
* POLR2G (718548): DNA-directed RNA polymerase II subunit RPB7 [K03015]
* POLR2H (100429040): DNA-directed RNA polymerases I, II, and III subunit RPABC3 [K03016]
* POLR2I (712412): DNA-directed RNA polymerase II subunit RPB9 [K03017]
* POLR3A (100424410): DNA-directed RNA polymerase III subunit RPC1 [K03018; EC 2.7.7.6]
* POLR3K (100423709): DNA-directed RNA polymerase III subunit RPC10 [K03019]
* POLR1D (718341): DNA-directed RNA polymerases I and III subunit RPAC2 [K03020]
* POLR3B (702711): DNA-directed RNA polymerase III subunit RPC2 [K03021; EC 2.7.7.6]
* POLR3H (707546): DNA-directed RNA polymerase III subunit RPC8 [K03022]
* POLR3C (696943): DNA-directed RNA polymerase III subunit RPC3 isoform X1 [K03023]
* POLR3G (695330): DNA-directed RNA polymerase III subunit RPC7 isoform X1 [K03024]
* POLR3GL (698563): DNA-directed RNA polymerase III subunit RPC7-like [K03024]
* POLR3F (697927): DNA-directed RNA polymerase III subunit RPC6 [K03025]
* POLR3D (707923): DNA-directed RNA polymerase III subunit RPC4 [K03026]
* POLR1C (700727): DNA-directed RNA polymerases I and III subunit RPAC1 [K03027]
* POLR3E (697901): DNA-directed RNA polymerase III subunit RPC5 isoform X1 [K14721]
* POLR2M (100423557): DNA-directed RNA polymerase II subunit GRINL1A [K21987]
* CRCP (704831): DNA-directed RNA polymerase III subunit RPC9 [K25304]
* POLR1G (714440): DNA-directed RNA polymerase I subunit RPA34 [K25436]
